Citric acid cycle in Enterococcus faecalis ERR2230123
Subsystem of AGORA2 Enterococcus faecalis ERR2230123, a genome-scale metabolic model of Enterococcus faecalis ERR2230123, version 2.01. It holds 7 reactions and 5 genes.

- Citrate -> Acetate + Oxaloacetate in the cytosol. Citrate Lyase (EC 4.1.3.6), encoded by ERR2230123.contigs.RAST.CDS.1558 or ERR2230123.contigs.RAST.CDS.1557 or ERR2230123.contigs.RAST.CDS.1559.
- L-malate + NAD+ <-> H+ + NADH + Oxaloacetate in the cytosol. Malate Dehydrogenase (EC 1.1.1.299, 1.1.1.37), encoded by ERR2230123.contigs.RAST.CDS.1467.
- Fumarate + Menaquinol 8 -> Menaquinone 8 + Succinate in the cytosol. fumarate reductase (EC 1.3.99.1), encoded by unknown gene and ERR2230123.contigs.RAST.CDS.2684 and unknown genes.
- FAD + Succinate <-> FADH2 + Fumarate in the cytosol. succinate dehydrogenase (EC 1.3.5.2), encoded by ERR2230123.contigs.RAST.CDS.2684.
- 2-Demethylmenaquinol 8 + Fumarate -> 2-Demethylmenaquinone 8 + Succinate in the cytosol. fumarate reductase (EC 1.3.99.1), encoded by unknown genes and ERR2230123.contigs.RAST.CDS.2684.
- Ubiquinone-8 + Succinate -> Fumarate + Ubiquinol-8 in the cytosol. succinate dehydrogenase (irreversible) (EC 1.3.5.2), encoded by unknown genes and ERR2230123.contigs.RAST.CDS.2684.
- Fumarate + Ubiquinol-8 -> Ubiquinone-8 + Succinate in the cytosol. fumarate reductase (EC 1.3.99.1), no gene assigned.

Genes: ERR2230123.contigs.RAST.CDS.1558, ERR2230123.contigs.RAST.CDS.1557, ERR2230123.contigs.RAST.CDS.1559, ERR2230123.contigs.RAST.CDS.2684, ERR2230123.contigs.RAST.CDS.1467